Organism: Oryzias sinensis. Proteins placed by automatic annotation (unreviewed entries).

Sub-pathway: UDP-alpha-D-xylose from UDP-alpha-D-glucuronate
Step 1 of 1: UDP-glucuronate decarboxylase (EC 4.1.1.35). Genes: ENSOSIG00000017735.1 (A0A8C7Z241)
  UDP-alpha-D-glucuronate + H(+) = UDP-alpha-D-xylose + CO2 [RHEA:23916]

Pathway: UDP-alpha-D-xylose biosynthesis (nucleotide-sugar biosynthesis) in Oryzias sinensis.
